Pathway: Bacterial invasion of epithelial cells - Phascolarctos cinereus (koala)
KEGG pathway pcw05100
Organism: Phascolarctos cinereus (koala) (Eukaryotes > Animals > Mammals > other Metatheria)
Derived from the reference map by orthology, which does not show that the pathway is active here.
Class: Human Diseases > Infectious disease: bacterial

Interactions and regulation (reference wiring, genes placed by orthology):
- Key: -> activation, -| inhibition, => induced expression, =| repressed expression, --- binding, -+- dissociation, ..> indirect effect, -/- lost interaction, ... state change.
- CDH1 -> CTNNB1
- CTNNB1 is linked to CTNNA3/CTNNA2/CTNNA1 and ARHGAP10 (relation type not given)
- ARHGAP10 -> ACTG1 group (ACTG1, ACTB, 110205635 [ACTB_G1], 110214034 [ACTB_G1])
- CBL ubiquitinates MET
- MET phosphorylates GAB1
- GAB1 -> PIK3R3 group (PIK3R3, PIK3R1, PIK3R2, PIK3CD, PIK3CA, PIK3CB); CRKL/CRK
- PIK3R3 group -> CDC42
- CDC42 -> WASL
- WASL -> ACTR2 group (ACTR2, ACTR3, ACTR3B, ARPC5L, ARPC5, ARPC4, ARPC3, ARPC1A, ARPC1B, ARPC2)
- ACTR2 group -> ACTG1 group
- CRKL/CRK -> DOCK1
- DOCK1 -> RAC1
- RAC1 -> WASF1/WASF2
- WASF1/WASF2 -> ACTR2 group
- SRC -> CTTN/HCLS1; PTK2
- CTTN/HCLS1 -> DNM1/DNM3/DNM2
- PTK2 -> BCAR1
- BCAR1 phosphorylates PXN
- PXN -> ACTG1 group
- FN1 -> ITGA5/ITGB1
- ITGA5/ITGB1 -> ILK
- ILK phosphorylates PXN
- ARHGEF26 -> RHOG/110201067 [RHOG]
- RHOG/110201067 [RHOG] -> ELMO1/ELMO2/ELMO3
- ELMO1/ELMO2/ELMO3 -> DOCK1
- RHOA/110209670 [RHOA] -> ACTG1 group
- VCL -> ACTG1 group

Genes:
- PIK3CD (110199476): phosphatidylinositol 4,5-bisphosphate 3-kinase catalytic subunit delta isoform [K00922; EC 2.7.1.153]
- PIK3CA (110204454): phosphatidylinositol 4,5-bisphosphate 3-kinase catalytic subunit alpha isoform [K00922; EC 2.7.1.153]
- PIK3CB (110208219): phosphatidylinositol 4,5-bisphosphate 3-kinase catalytic subunit beta isoform isoform X1 [K00922; EC 2.7.1.153]
- DNM1 (110193696): dynamin-1 isoform X1 [K01528; EC 3.6.5.5]
- DNM3 (110196995): dynamin-3 isoform X1 [K01528; EC 3.6.5.5]
- CTNNB1 (110209121): LOW QUALITY PROTEIN: catenin beta-1 [K02105]
- PIK3R3 (110209293): phosphatidylinositol 3-kinase regulatory subunit gamma [K02649]
- PIK3R1 (110216530): phosphatidylinositol 3-kinase regulatory subunit alpha isoform X1 [K02649]
- PIK3R2 (110223395): phosphatidylinositol 3-kinase regulatory subunit beta [K02649]
- RAC1 (110193513): ras-related C3 botulinum toxin substrate 1 isoform X1 [K04392]
- CDC42 (110206033): cell division control protein 42 homolog isoform X1 [K04393]
- CRKL (110215191): crk-like protein [K04438]
- CRK (110222129): adapter molecule crk isoform X1 [K04438]
- 110209670: transforming protein RhoA-like isoform X1 [K04513]
- RHOA (110216905): transforming protein RhoA [K04513]
- CLTA (110220450): clathrin light chain A isoform X1 [K04644]
- CLTB (110216800): clathrin light chain B [K04645]
- CLTC (110212051): clathrin heavy chain 1 isoform X1 [K04646]
- CLTCL1 (110215136): clathrin heavy chain 2 isoform X1 [K04646]
- CBL (110207221): E3 ubiquitin-protein ligase CBL isoform X1 [K04707; EC 2.3.2.27]
- MET (110202946): hepatocyte growth factor receptor [K05099; EC 2.7.10.1]
- CDH1 (110210266): LOW QUALITY PROTEIN: cadherin-1 [K05689]
- CTNNA3 (110216380): catenin alpha-3 isoform X1 [K05691]
- CTNNA2 (110218426): LOW QUALITY PROTEIN: catenin alpha-2 [K05691]
- CTNNA1 (110220863): catenin alpha-1 [K05691]
- 110205635: actin, cytoplasmic 1-like [K05692]
- 110214034: LOW QUALITY PROTEIN: actin, cytoplasmic type 5-like [K05692]
- ACTG1 (110218220): actin, cytoplasmic 2 [K05692]
- ACTB (110223114): actin, cytoplasmic 1 [K05692]
- VCL (110221420): vinculin isoform X1 [K05700]
- SRC (110211455): proto-oncogene tyrosine-protein kinase Src isoform X1 [K05704; EC 2.7.10.2]
- FN1 (110219415): fibronectin isoform X1 [K05717]
- ITGB1 (110211245): integrin beta-1 isoform X1 [K05719]
- PTK2 (110194600): focal adhesion kinase 1 isoform X1 [K05725; EC 2.7.10.2]
- BCAR1 (110192462): LOW QUALITY PROTEIN: breast cancer anti-estrogen resistance protein 1 [K05726]
- WASF2 (110206152): WAS protein family, member 2 [K05748]
- WASF1 (110222862): WAS protein family, member 1 [K05753]
- ARPC5L (110194930): actin related protein 2/3 complex, subunit 5 [K05754]
- ARPC5 (110206853): actin related protein 2/3 complex, subunit 5 [K05754]
- ARPC4 (110204853): actin related protein 2/3 complex, subunit 4 [K05755]
- ARPC3 (110196854): actin related protein 2/3 complex, subunit 3 [K05756]
- ARPC1A (110223188): actin related protein 2/3 complex, subunit 1A/1B [K05757]
- ARPC1B (110223189): actin related protein 2/3 complex, subunit 1A/1B [K05757]
- ARPC2 (110219435): actin related protein 2/3 complex, subunit 2 [K05758]
- PXN (110222837): paxillin isoform X1 [K05760]
- CTTN (110197131): cortactin [K06106]
- HCLS1 (110208097): cortactin [K06106]
- ILK (110200481): integrin-linked protein kinase [K06272; EC 2.7.11.1]
- CAV1 (110202945): caveolin-1 isoform X1 [K06278]
- 110198538: SHC-transforming protein 1 [K06279]
- SHC1 (110211965): SHC-transforming protein 1 isoform X1 [K06279]
- ITGA5 (110194038): integrin alpha-5 [K06484]
- RHOG (110195173): rho-related GTP-binding protein RhoG [K07863]
- 110201067: rho-related GTP-binding protein RhoG-like isoform X1 [K07863]
- GAB1 (110210776): GRB2-associated-binding protein 1 [K09593]
- ELMO1 (110192911): engulfment and cell motility protein 1 [K12366]
- CAV2 (110202942): caveolin-2 [K12958]
- CAV3 (110199079): caveolin-3 [K12959]
- DOCK1 (110198948): dedicator of cytokinesis protein 1 isoform X1 [K13708]
- MAD2L2 (110199142): mitotic spindle assembly checkpoint protein MAD2B isoform X1 [K13728]
- ARHGAP10 (110213659): Rho GTPase-activating protein 10 [K13736]
- SEPTIN1 (110223134): septin 1 [K13737]
- CD2AP (110213521): LOW QUALITY PROTEIN: CD2-associated protein [K13738]
- ARHGEF26 (110210120): Rho guanine nucleotide exchange factor 26 [K13744]
- SEPTIN9 (110193954): septin-9 isoform X1 [K16938]
- SEPTIN12 (110202442): septin-12 isoform X1 [K16938]
- SEPTIN3 (110205855): neuronal-specific septin-3 isoform X1 [K16938]
- SEPTIN6 (110200028): septin-6 isoform X1 [K16939]
- SEPTIN11 (110209739): septin-11 isoform X1 [K16939]
- SEPTIN8 (110211696): LOW QUALITY PROTEIN: septin-8 [K16939]
- 110214085: septin-8-like [K16939]
- SEPTIN2 (110210163): septin-2 [K16942]
- 110215189: septin-2 [K16942]
- ACTR2 (110207677): actin-related protein 2 [K17260]
- SHC2 (110223483): LOW QUALITY PROTEIN: SHC-transforming protein 2 [K17447]
- SHC3 (110223827): SHC-transforming protein 3 [K17448]
- SHC4 (110201503): SHC-transforming protein 4 isoform X1 [K17449]
- ACTR3 (110223749): actin-related protein 3 [K18584]
- ACTR3B (110223889): actin-related protein 3B isoform X1 [K18584]
- ELMO2 (110193595): engulfment and cell motility protein 2 [K18985]
- ELMO3 (110210424): engulfment and cell motility protein 3 [K19241]
- DNM2 (110214222): dynamin 2 [K23484; EC 3.6.5.5]
- WASL (110194170): neural Wiskott-Aldrich syndrome protein [K23612]
